Methylglyoxal degradation in Nematocida ausubeli

Class: Secondary metabolite metabolism. Proteins placed by automatic annotation (unreviewed entries).

Sub-pathway: (R)-lactate from methylglyoxal
Step 2 of 2: hydroxyacylglutathione hydrolase (EC 3.1.2.6). Genes: NESG_01544 (A0A086J0A9)
  an S-(2-hydroxyacyl)glutathione + H2O = a 2-hydroxy carboxylate + glutathione + H(+) [RHEA:21864]
